2-deoxy-D-ribose 1-phosphate degradation in Lentibacillus cibarius

Class: Carbohydrate degradation. Proteins placed by automatic annotation (unreviewed entries).

Sub-pathway: D-glyceraldehyde 3-phosphate and acetaldehyde from 2-deoxy-alpha-D-ribose 1-phosphate
Step 2 of 2: deoxyribose-phosphate aldolase (EC 4.1.2.4). Genes: deoC (FH966_14150, A0A549YLM5)
  2-deoxy-D-ribose 5-phosphate = D-glyceraldehyde 3-phosphate + acetaldehyde [RHEA:12821]
